A KEGG organism pathway
Organism: Gynuella sunshinyii (Prokaryotes > Bacteria > other Gammaproteobacteria > Gynuella)
Derived from the reference map by orthology, which does not show that the pathway is active here.

Reaction sequence 1:
Step 1: Acetyl-CoA + Oxaloacetate <=> Citrate. Citrate + CoA <=> Acetyl-CoA + H2O + Oxaloacetate (R00351, EC 2.3.3.1, 2.3.3.5). Catalysed by citrate synthase: YC6258_03329; 2-methylcitrate synthase: YC6258_02664.
Step 2: Citrate <=> Isocitrate. Citrate <=> cis-Aconitate + H2O (R01325, EC 4.2.1.3). Catalysed by aconitate hydratase 2 / 2-methylisocitrate dehydratase: YC6258_03935; aconitate hydratase A / 2-methylisocitrate dehydratase: YC6258_03494. Then: Isocitrate <=> cis-Aconitate + H2O (R01900, EC 4.2.1.3). Catalysed by aconitate hydratase 2 / 2-methylisocitrate dehydratase: YC6258_03935; aconitate hydratase A / 2-methylisocitrate dehydratase: YC6258_03494. Alternatively: Citrate <=> Isocitrate (R01324, EC 4.2.1.3). Catalysed by aconitate hydratase 2 / 2-methylisocitrate dehydratase: YC6258_03935; aconitate hydratase A / 2-methylisocitrate dehydratase: YC6258_03494.
Step 3: Isocitrate => 2-Oxoglutarate. Isocitrate + NADP+ <=> Oxalosuccinate + NADPH + H+ (R01899, EC 1.1.1.42). Catalysed by isocitrate dehydrogenase: YC6258_03359. Then: Oxalosuccinate <=> 2-Oxoglutarate + CO2 (R00268, EC 1.1.1.42). Catalysed by isocitrate dehydrogenase: YC6258_03359. Alternatively: Isocitrate + NADP+ <=> 2-Oxoglutarate + CO2 + NADPH + H+ (R00267, EC 1.1.1.42). Catalysed by isocitrate dehydrogenase: YC6258_03359.
Step 4: 2-Oxoglutarate + Enzyme N6-(lipoyl)lysine => [Dihydrolipoyllysine-residue succinyltransferase] S-succinyldihydrolipoyllysine. 2-Oxoglutarate + Thiamin diphosphate <=> 3-Carboxy-1-hydroxypropyl-ThPP + CO2 (R00621, EC 1.2.4.2). Catalysed by 2-oxoglutarate dehydrogenase E1 component: YC6258_03334. Then: 3-Carboxy-1-hydroxypropyl-ThPP + Enzyme N6-(lipoyl)lysine <=> [Dihydrolipoyllysine-residue succinyltransferase] S-succinyldihydrolipoyllysine + Thiamin diphosphate (R03316, EC 1.2.4.2). Catalysed by 2-oxoglutarate dehydrogenase E1 component: YC6258_03334. Alternatively: 2-Oxoglutarate + Enzyme N6-(lipoyl)lysine <=> [Dihydrolipoyllysine-residue succinyltransferase] S-succinyldihydrolipoyllysine + CO2 (R01700, EC 1.2.4.2). Catalysed by 2-oxoglutarate dehydrogenase E1 component: YC6258_03334.
Step 5: [Dihydrolipoyllysine-residue succinyltransferase] S-succinyldihydrolipoyllysine <=> Succinyl-CoA + Enzyme N6-(dihydrolipoyl)lysine. Succinyl-CoA + Enzyme N6-(dihydrolipoyl)lysine <=> CoA + [Dihydrolipoyllysine-residue succinyltransferase] S-succinyldihydrolipoyllysine (R02570, EC 2.3.1.61). Catalysed by 2-oxoglutarate dehydrogenase E2 component (dihydrolipoamide succinyltransferase): YC6258_03335.
Step 6: Enzyme N6-(dihydrolipoyl)lysine <=> Enzyme N6-(lipoyl)lysine. Enzyme N6-(dihydrolipoyl)lysine + NAD+ <=> Enzyme N6-(lipoyl)lysine + NADH + H+ (R07618, EC 1.8.1.4). Catalysed by dihydrolipoyl dehydrogenase: YC6258_03336, YC6258_05375.
Step 7: Succinyl-CoA <=> Succinate. ATP + Succinate + CoA <=> ADP + Orthophosphate + Succinyl-CoA (R00405, EC 6.2.1.5). Catalysed by succinyl-CoA synthetase alpha subunit: YC6258_03338; succinyl-CoA synthetase beta subunit: YC6258_03337.
Step 8: Succinate <=> Fumarate. Quinone + Succinate <=> Hydroquinone + Fumarate (R02164, EC 1.3.5.1). Catalysed by succinate dehydrogenase flavoprotein subunit: YC6258_03332; succinate dehydrogenase iron-sulfur subunit: YC6258_03333; succinate dehydrogenase cytochrome b subunit: YC6258_03330; succinate dehydrogenase membrane anchor subunit: YC6258_03331; succinate dehydrogenase flavoprotein subunit: YC6258_04247; succinate dehydrogenase iron-sulfur subunit: YC6258_04246; succinate dehydrogenase subunit C: YC6258_04245; succinate dehydrogenase subunit D: YC6258_04244.
Step 9: Fumarate <=> (S)-Malate. (S)-Malate <=> Fumarate + H2O (R01082, EC 4.2.1.2). Catalysed by fumarate hydratase, class I: YC6258_04591.
Step 10: (S)-Malate <=> Oxaloacetate. (S)-Malate + NAD+ <=> Oxaloacetate + NADH + H+ (R00342, EC 1.1.1.37). Catalysed by malate dehydrogenase: YC6258_01039.

Reaction sequence 2:
Step 1: Pyruvate + Thiamin diphosphate => 2-(alpha-Hydroxyethyl)thiamine diphosphate. Pyruvate + Thiamin diphosphate <=> 2-(alpha-Hydroxyethyl)thiamine diphosphate + CO2 (R00014, EC 1.2.4.1). Catalysed by pyruvate dehydrogenase E1 component: YC6258_02919.
Step 2: 2-(alpha-Hydroxyethyl)thiamine diphosphate + Enzyme N6-(lipoyl)lysine <=> [Dihydrolipoyllysine-residue acetyltransferase] S-acetyldihydrolipoyllysine + Thiamin diphosphate (R03270, EC 1.2.4.1). Catalysed by pyruvate dehydrogenase E1 component: YC6258_02919.
Step 3: [Dihydrolipoyllysine-residue acetyltransferase] S-acetyldihydrolipoyllysine <=> Acetyl-CoA + Enzyme N6-(dihydrolipoyl)lysine. Acetyl-CoA + Enzyme N6-(dihydrolipoyl)lysine <=> CoA + [Dihydrolipoyllysine-residue acetyltransferase] S-acetyldihydrolipoyllysine (R02569, EC 2.3.1.12). Catalysed by pyruvate dehydrogenase E2 component (dihydrolipoyllysine-residue acetyltransferase): YC6258_02918.
Alternative to steps 1-3: Pyruvate => Acetyl-CoA. Pyruvate + CoA + NAD+ <=> Acetyl-CoA + CO2 + NADH + H+ (R00209, EC 1.2.1.104). Catalysed by pyruvate dehydrogenase E1 component: YC6258_02919; dihydrolipoyl dehydrogenase: YC6258_03336, YC6258_05375; pyruvate dehydrogenase E2 component (dihydrolipoyllysine-residue acetyltransferase): YC6258_02918. Alternatively: 2 Reduced ferredoxin + Acetyl-CoA + CO2 + 2 H+ <=> 2 Oxidized ferredoxin + Pyruvate + CoA (R01196, EC 1.2.7.1). Catalysed by pyruvate-ferredoxin/flavodoxin oxidoreductase: YC6258_05617. Alternatively: Pyruvate + CoA + Oxidized flavodoxin <=> Acetyl-CoA + CO2 + Reduced flavodoxin (R10866, EC 1.2.8.1). Catalysed by pyruvate-ferredoxin/flavodoxin oxidoreductase: YC6258_05617.
Step 4: Enzyme N6-(dihydrolipoyl)lysine <=> Enzyme N6-(lipoyl)lysine. Reaction R07618 (YC6258_03336, YC6258_05375), as in step 6 of reaction sequence 1.

Further reactions:
Oxaloacetate => Phosphoenolpyruvate. ATP + Oxaloacetate <=> ADP + Phosphoenolpyruvate + CO2 (R00341, EC 4.1.1.49). Catalysed by phosphoenolpyruvate carboxykinase (ATP): YC6258_04410.

This pathway is Citrate cycle (TCA cycle) - Gynuella sunshinyii.
KEGG pathway gsn00020
Class: Metabolism > Carbohydrate metabolism

Modules complete in this genome:
Citrate cycle, first carbon oxidation, oxaloacetate => 2-oxoglutarate (M00010)
Citrate cycle, second carbon oxidation, 2-oxoglutarate => oxaloacetate (M00011)
Gluconeogenesis, oxaloacetate => fructose-6P (M00003)
Citrate cycle (TCA cycle, Krebs cycle) (M00009)
Pyruvate oxidation, pyruvate => acetyl-CoA (M00307)
Methylcitrate cycle (M00982)
